One subsystem of EMBL GEMs Aeromonas eucrenophila CECT 4224, a genome-scale metabolic model of Aeromonas eucrenophila CECT 4224: 11 reactions and 15 genes.
The model file names no subsystems; reactions are grouped by the subsystem or pathway that their identifiers have in BiGG, VMH, KEGG or MetaCyc, so a group may be only a fragment of its pathway.

1. D-serine dehydrogenase
   Nicotinamide adenine dinucleotide phosphate + D-Serine <-> 2-Aminomalonate semialdehyde + H+ + Nicotinamide adenine dinucleotide phosphate - reduced  (cytosol)
   Genes: WP_042642963.1

2. L-serine dehydrogenase, EC 1.1.1.276
   Nicotinamide adenine dinucleotide phosphate + L-Serine <-> 2-Aminomalonate semialdehyde + H+ + Nicotinamide adenine dinucleotide phosphate - reduced  (cytosol)
   Genes: WP_042642963.1 or WP_042644001.1

3. Glycerate kinase, EC 2.7.1.31
   ATP + (R)-Glycerate -> D-Glycerate 2-phosphate + ADP + H+  (cytosol)
   Genes: WP_042643276.1

4. Phosphoglycerate dehydrogenase, EC 1.1.1.95
   3-Phospho-D-glycerate + Nicotinamide adenine dinucleotide -> 3-Phosphohydroxypyruvate + H+ + Nicotinamide adenine dinucleotide - reduced  (cytosol)
   Genes: WP_042640407.1

5. Phosphoserine transaminase, EC 2.6.1.52
   3-Phosphohydroxypyruvate + L-Glutamate -> 2-Oxoglutarate + O-Phospho-L-serine  (cytosol)
   Genes: WP_042638809.1

6. Phosphoserine phosphatase (L-serine), EC 3.1.3.3
   H2O + O-Phospho-L-serine -> Phosphate + L-Serine  (cytosol)
   Genes: WP_042643236.1 or WP_042643451.1

7. Glycine hydroxymethyltransferase, reversible, EC 2.1.2.1
   L-Serine + 5,6,7,8-Tetrahydrofolate <-> Glycine + H2O + 5,10-Methylenetetrahydrofolate  (cytosol)
   Genes: WP_042644162.1

8. Glycine C-acetyltransferase, EC 2.3.1.37
   Acetyl-CoA + Glycine <-> L-2-Amino-3-oxobutanoate + Coenzyme A  (cytosol)
   Genes: WP_042639424.1

9. L-serine deaminase, EC 4.3.1.19
   L-Serine -> Ammonium + Pyruvate  (cytosol)
   Genes: WP_042638462.1 or WP_042638464.1 or WP_042642663.1 or WP_042644629.1

10. D-serine deaminase, EC 4.3.1.18
   D-Serine -> Ammonium + Pyruvate  (cytosol)
   Genes: WP_042639948.1

11. L-threonine dehydrogenase, EC 1.1.1.103
   Nicotinamide adenine dinucleotide + L-Threonine -> L-2-Amino-3-oxobutanoate + H+ + Nicotinamide adenine dinucleotide - reduced  (cytosol)
   Genes: WP_042639426.1

Genes: WP_042642963.1, WP_042644162.1, WP_042639424.1, WP_042643276.1, WP_042644001.1, WP_042640407.1, WP_042638809.1, WP_042643236.1, WP_042643451.1, WP_042639948.1, WP_042638462.1, WP_042638464.1, WP_042642663.1, WP_042644629.1, WP_042639426.1

Subsystem: Glycine and Serine Metabolism